Organism: Rheinheimera tangshanensis. Proteins placed by automatic annotation (unreviewed entries).

Sub-pathway: UDP from UMP (UMPK route)
Step 1 of 1: UMP kinase (EC 2.7.4.22). Genes: pyrH (FU839_14435, A0A5C8LV28)
  UMP + ATP = UDP + ADP [RHEA:24400]

Sub-pathway: CTP from UDP
Step 2 of 2: CTP synthase (glutamine hydrolyzing) (EC 6.3.4.2). Genes: pyrG (FU839_00865, A0A5C8M318)
  UTP + L-glutamine + ATP + H2O = CTP + L-glutamate + ADP + phosphate + 2 H(+) [RHEA:26426]
  UTP + NH4(+) + ATP = CTP + ADP + phosphate + 2 H(+) [RHEA:16597]
  L-glutamine + H2O = L-glutamate + NH4(+) [RHEA:15889]

Pathway: CTP biosynthesis via de novo pathway (pyrimidine metabolism) in Rheinheimera tangshanensis.
